Adenosylcobalamin biosynthesis in Natronobacterium texcoconense

Class: Cofactor biosynthesis. Proteins placed by automatic annotation (unreviewed entries).

Sub-pathway: cob(II)yrinate a,c-diamide from sirohydrochlorin (anaerobic route)
Step 8 of 10: cobalt-precorrin-6B (C(15))-methyltransferase [decarboxylating] (EC 2.1.1.196). Genes: cbiT (SAMN04489842_3506, A0A1H1IF06)
  Co-precorrin-6B + S-adenosyl-L-methionine = Co-precorrin-7 + S-adenosyl-L-homocysteine + CO2 [RHEA:36067]
Step 10 of 10: cobyrinate a,c-diamide synthase (glutamine-hydrolyzing) (EC 6.3.5.11). Genes: cbiA (SAMN04489842_0900, A0A1H1B2H6)
  cob(II)yrinate + 2 L-glutamine + 2 ATP + 2 H2O = cob(II)yrinate a,c diamide + 2 L-glutamate + 2 ADP + 2 phosphate + 2 H(+) [RHEA:26289]

Sub-pathway: adenosylcobalamin from cob(II)yrinate a,c-diamide
Step 7 of 7: adenosylcobinamide-GDP ribazoletransferase (EC 2.7.8.26). Genes: cobS (SAMN04489842_2702, A0A1H1GZA4)
  alpha-ribazole 5'-phosphate + adenosylcob(III)inamide-GDP = adenosylcob(III)alamin 5'-phosphate + GMP + H(+) [RHEA:23560]
  alpha-ribazole + adenosylcob(III)inamide-GDP = adenosylcob(III)alamin + GMP + H(+) [RHEA:16049]

Not placed at a step:
Member: threonine-phosphate decarboxylase (EC 4.1.1.81). Genes: SAMN04489842_2699 (A0A1H1GZ48)
  O-phospho-L-threonine + H(+) = (R)-1-aminopropan-2-yl phosphate + CO2 [RHEA:11492]
Other members. Genes: cobD (SAMN04489842_2703, A0A1H1H0H6), SAMN04489842_3492 (A0A1H1IEI8), SAMN04489842_3501 (A0A1H1IEX0), SAMN04489842_3502 (A0A1H1IF15), SAMN04489842_3491 (A0A1H1IFJ9), cobQ (SAMN04489842_4088, A0A1H1J3N7)
